# Secondary metabolism > terpenoids > carotenoid biosynthesis > carotenes > lycopene epsilon cyclase (LCY-e)

Organism: Ananas comosus
Source: MapMan bin assignment (PLAZA 5.0)

Genes assigned to this bin (1):
- LOC109722204 (lycopene epsilon cyclase, chloroplastic)

Identifier: 9.1.6.1.5
Parent bin: Secondary metabolism > terpenoids > carotenoid biosynthesis > carotenes
